CDP-diacylglycerol biosynthesis in Streptomyces subrutilus

Class: Phospholipid metabolism. Proteins placed by automatic annotation (unreviewed entries).

Sub-pathway: CDP-diacylglycerol from sn-glycerol 3-phosphate
Step 3 of 3: phosphatidate cytidylyltransferase (EC 2.7.7.41). Genes: BGK67_23770 (A0A1E5PWP8), CP968_09655 (A0A5P2ULJ0)
  a 1,2-diacyl-sn-glycero-3-phosphate + CTP + H(+) = a CDP-1,2-diacyl-sn-glycerol + diphosphate [RHEA:16229]
